Protein lipoylation via exogenous pathway in Evtepia gabavorous

Class: Protein modification. Proteins placed by automatic annotation (unreviewed entries).

Sub-pathway: protein N(6)-(lipoyl)lysine from lipoate
Step 1 of 2: lipoate--protein ligase (EC 6.3.1.20). Genes: DV520_08555 (A0A3E2B2P4)
  L-lysyl-[lipoyl-carrier protein] + (R)-lipoate + ATP = N(6)-[(R)-lipoyl]-L-lysyl-[lipoyl-carrier protein] + AMP + diphosphate + H(+) [RHEA:49288]
